# Protein homeostasis > proteolysis > metallopeptidase activities > FtsH endopeptidase activities > FtsH mitochondrial protease complexes

Organism: Spirodela polyrhiza
Source: MapMan bin assignment (PLAZA 5.0)

Protein homeostasis > proteolysis > metallopeptidase activities > FtsH endopeptidase activities > FtsH mitochondrial protease complexes > component FtsH4/11 (1):
- Spipo8G0045800

Protein homeostasis > proteolysis > metallopeptidase activities > FtsH endopeptidase activities > FtsH mitochondrial protease complexes > FtsH3/10 matrix-AAA protease heterodimers (2):
- Spipo2G0022000
- Spipo6G0072600

Identifier: 19.4.5.8.1
Parent bin: Protein homeostasis > proteolysis > metallopeptidase activities > FtsH endopeptidase activities
Child terms with annotated genes: Protein homeostasis > proteolysis > metallopeptidase activities > FtsH endopeptidase activities > FtsH mitochondrial protease complexes > component FtsH4/11 (1); Protein homeostasis > proteolysis > metallopeptidase activities > FtsH endopeptidase activities > FtsH mitochondrial protease complexes > FtsH3/10 matrix-AAA protease heterodimers (2)
